AGORA2 Parabacteroides chinchillae DSM 29073: Galactose metabolism
Organism: Parabacteroides chinchillae DSM 29073
5 reactions and 9 genes.
Reactions are grouped by the subsystem they have in other AGORA2 strains.

- Water + Lactose → D-Galactose + D-glucose in the cytoplasm. b-galactosidase (EC 3.2.1.23), encoded by C4S38_RS06115 or C4S38_RS02865 or C4S38_RS06270 or C4S38_RS05815 or C4S38_RS06105. MetaNetX MNXR93705.
- ATP + D-Galactose → ADP + D-galactopyranose 1-phosphate + proton in the cytoplasm. Galactokinase (EC 2.7.1.6), encoded by C4S38_RS00200. MetaNetX MNXR32659.
- D-galactopyranose 1-phosphate + UDPglucose ⇌ D-Glucose 1-phosphate + UDP-D-galactose(2-) in the cytoplasm. UDPglucose-Hexose-1-Phosphate Uridylyltransferase (EC 2.7.7.12), no gene assigned. KEGG R00955; MetaNetX MNXR105090.
- D-Glucose 1-phosphate + proton + UTP ⇌ Diphosphate + UDPglucose in the cytoplasm. UTP-Glucose-1-Phosphate Uridylyltransferase (EC 2.7.7.9), no gene assigned. MetaNetX MNXR69105.
- UDPglucose ⇌ UDP-D-galactose(2-) in the cytoplasm. UDPglucose 4-Epimerase (EC 5.1.3.2), encoded by C4S38_RS01220 or C4S38_RS05025 or C4S38_RS05685. KEGG R00291; MetaNetX MNXR105057.

Genes: C4S38_RS00200, C4S38_RS06115, C4S38_RS02865, C4S38_RS06270, C4S38_RS05815, C4S38_RS06105, C4S38_RS01220, C4S38_RS05025, C4S38_RS05685